EMBL GEMs Marininema halotolerans DSM 45789: Pyruvate metabolism
Organism: Marininema halotolerans DSM 45789
7 reactions and 6 genes.
The model file names no subsystems; reactions are grouped by the subsystem or pathway that their identifiers have in BiGG, VMH, KEGG or MetaCyc, so a group may be only a fragment of its pathway.

reaction | equation | compartment | EC | gene rule | PMID
ACKr: Acetate kinase | Acetate + ATP ⇌ Acetyl phosphate + ADP | cytosol | 2.7.2.15 | WP_091836115.1 | -
ACS: Acetyl-CoA synthetase | Acetate + ATP + CoA → Acetyl-CoA + AMP + Diphosphate | cytosol | 6.2.1.1 | WP_091833891.1 or WP_091836250.1 or (WP_091833891.1 and WP_091836647.1) | -
SUCOAACTr: Succinyl-CoA:acetate CoA transferase | Acetate + Succinyl-CoA ⇌ Acetyl-CoA + Succinate | cytosol | 2.8.3.18 | - | -
ALR3: Aldose reductase (acetol) | Acetol + H+ + NADPH → (S)-Propane-1,2-diol + NADP+ | cytosol | - | - | -
OAADC: Oxaloacetate decarboxylase | H+ + Oxaloacetate → CO2 + Pyruvate | cytosol | 4.1.1.3 | WP_091834566.1 | -
ALCD2ir: Alcohol dehydrogenase  reverse rxn  acetaldehyde   ethanol | Acetaldehyde + H+ + NADH → Ethanol + NAD+ | cytosol | 1.1.1.71 | WP_091836422.1 | -
ALCD2x: Alcohol dehydrogenase (ethanol) | Ethanol + NAD+ ⇌ Acetaldehyde + H+ + NADH | cytosol | 1.1.1.71 | WP_091836422.1 | -